Organism: Rattus norvegicus (translated from human by orthology)

Regulation collected from pathway and interaction resources:
- A6JJR8 acts on [this gene product] [PhosphoSite, RLIMS-P, iPTMnet; PMID 16027158, 17350576, 22619279, 27592029, 33275893]
- Prkca inhibits [this gene product] [Adhesome, HINT, HPRD, HPRD-phos, PhosphoPoint, PhosphoSite, SIGNOR, iPTMnet; PMID 16027158, 17350576]
- Ssh1 activates [this gene product] [Adhesome, DEPOD, HPRD, SIGNOR; PMID 17350576]
- Signalling regulators without a cited paper, each acts on [this gene product]: Prkce [PhosphoSite]
- Ankrd11 induces transcription of [this gene product] [SIGNOR; PMID 29274743]
- Binding partners, no direction known: A0A8I6ANC4 [HINT, IntAct; PMID 26655834, 33961781, 35271311]; Arpc2 [Adhesome, HINT, HPRD; PMID 16027158, 17350576]

Target: A6HYU3
Identifier: A6HYU3